Carbohydrate-active enzymes of one genome, by CAZy family (locus or protein name [GenBank protein]).
Glycoside Hydrolases (GH) in 75 proteins; GlycosylTransferases (GT) in 44 proteins; Carbohydrate Esterases (CE) in 6 proteins; Auxiliary Activitys (AA) in 2 proteins; Carbohydrate-Binding Modules (CBM) in 18 proteins

GH1 (6): VIW49_16790 [WRU09128.1]; VIW49_15035 [WRU08803.1]; VIW49_18065 [WRU09359.1]; VIW49_18825 (BglA) [WRU09499.1]; VIW49_07090 [WRU11574.1]; VIW49_00280 [WRU10329.1]
GH2 (2): VIW49_11740 [WRU08201.1]; VIW49_05265 [WRU11249.1]
GH3 (3): VIW49_15465 (BglX) [WRU08885.1]; VIW49_08760 (NagZ) [WRU12478.1]; VIW49_09680 [WRU12055.1]
GH4 (3): VIW49_17015 [WRU09172.1]; VIW49_00100 [WRU10294.1]; VIW49_09455 [WRU12015.1]
GH5 (1): VIW49_02730 [WRU10772.1]
GH8 (1): VIW49_21825 (BcsZ) [WRU12597.1]
GH13 (6): VIW49_14460 (AmyA) [WRU08707.1]; VIW49_12875 [WRU08416.1]; VIW49_11645 (TreY) [WRU08182.1]; VIW49_02505 (TreC) [WRU10734.1]; VIW49_00830 [WRU10429.1]; VIW49_11160 [WRU12332.1]
GH18 (1): VIW49_09295 [WRU11985.1]
GH18+CBM12 (2): VIW49_04480 [WRU11099.1]; VIW49_04355 [WRU11074.1]
GH18+CBM5+CBM5 (1): VIW49_07510 [WRU11657.1]
GH19+CBM73 (1): VIW49_07520 [WRU11659.1]
GH20 (1): VIW49_02525 [WRU10737.1]
GH23 (6): VIW49_13705 (EmtA) [WRU08571.1]; VIW49_17150 (MltF) [WRU09199.1]; VIW49_03250 (SltY) [WRU10869.1]; VIW49_07515 (IagB) [WRU11658.1]; VIW49_19140 (MltC) [WRU12575.1]; VIW49_04470 [WRU11097.1]
GH23+CBM50+CBM50 (1): VIW49_04285 (MltD) [WRU11061.1]
GH24 (3): VIW49_21760 (fragment) [WRU10046.1]; VIW49_12570 [WRU12517.1]; VIW49_09025 [WRU12485.1]
GH31 (3): VIW49_00435 (YicI) [WRU10353.1]; VIW49_22735 [WRU10212.1]; VIW49_07115 [WRU11579.1]
GH32 (2): VIW49_15355 [WRU08864.1]; VIW49_11805 [WRU08213.1]
GH36 (2): VIW49_20195 [WRU09756.1]; VIW49_22600 [WRU10185.1]
GH37 (2): VIW49_13685 [WRU08567.1]; VIW49_21745 [WRU10043.1]
GH38 (2): VIW49_06615 (MngB) [WRU11489.1]; VIW49_02485 [WRU10731.1]
GH43 (1): VIW49_03750 [WRU10965.1]
GH43+CBM91 (1): VIW49_02605 [WRU10751.1]
GH65 (1): VIW49_12840 [WRU08409.1]
GH73 (2): VIW49_00835 [WRU10430.1]; VIW49_08625 (FlgJ) [WRU11864.1]
GH77 (1): VIW49_21425 (MalQ) [WRU09985.1]
GH88 (1): VIW49_19430 [WRU09611.1]
GH102 (1): VIW49_18460 (MltA) [WRU09434.1]
GH103 (1): VIW49_17985 (MltB) [WRU09343.1]
GH104 (1): VIW49_15330 (fragment) [WRU08860.1]
GH105 (1): VIW49_14130 [WRU12531.1]
GH127 (1): VIW49_00765 [WRU10417.1]
GH154 (1): VIW49_19440 [WRU09613.1]
GH186 (2): VIW49_11225 [WRU12344.1]; VIW49_08470 (MdoG) [WRU11833.1]
GHnc (3): VIW49_15745 [WRU08937.1]; VIW49_00130 [WRU10300.1]; VIW49_08710 (YceG) [WRU11881.1]
GT2 (14): VIW49_14475 [WRU08708.1]; VIW49_11710 [WRU08195.1]; VIW49_15060 [WRU08808.1]; VIW49_15190 (WcaA) [WRU08833.1]; VIW49_15170 (WcaE) [WRU08830.1]; VIW49_21835 (BcsA) [WRU10059.1]; VIW49_19265 (PgaC) [WRU09578.1]; VIW49_00585 [WRU10382.1]; VIW49_08475 (MdoH) [WRU11834.1]; VIW49_00545 [WRU10374.1]; VIW49_21640 (ArnC) [WRU12593.1]; VIW49_00555 [WRU10376.1]; VIW49_21565 [WRU10011.1]; VIW49_00630 [WRU10391.1]
GT4 (5): VIW49_15115 (WcaL) [WRU08819.1]; VIW49_15145 (WcaI) [WRU08825.1]; VIW49_00560 [WRU10377.1]; VIW49_00625 [WRU10390.1]; VIW49_00565 [WRU10378.1]
GT5 (1): VIW49_21465 (GlgA) [WRU12590.1]
GT9 (3): VIW49_00570 (RfaQ) [WRU10379.1]; VIW49_00595 (RfaC) [WRU10384.1]; VIW49_00600 (RfaF) [WRU10385.1]
GT17 (1): VIW49_13960 [WRU12528.1]
GT19 (1): VIW49_04135 (LpxB) [WRU11038.1]
GT20 (1): VIW49_14250 (OtsA) [WRU08671.1]
GT26 (1): VIW49_22150 (WecG) [WRU10107.1]
GT28 (1): VIW49_03650 (MurG) [WRU10945.1]
GT30 (1): VIW49_00550 (WaaA) [WRU10375.1]
GT35 (2): VIW49_21460 (GlgP) [WRU09992.1]; VIW49_21430 (MalP) [WRU09986.1]
GT51 (4): VIW49_17000 (PbpC) [WRU09169.1]; VIW49_20510 (MtgA) [WRU09816.1]; VIW49_21330 (MrcA) [WRU09966.1]; VIW49_03945 (MrcB) [WRU11000.1]
GT56 (1): VIW49_22160 [WRU10109.1]
GT83 (1): VIW49_21625 (ArnT) [WRU10022.1]
GT84+GH189+GH94 (1): VIW49_17520 [WRU09260.1]
GT119 (2): VIW49_03645 (FtsW) [WRU10944.1]; VIW49_06270 (MrdB) [WRU11432.1]
GT120 (1): VIW49_22155 (WzyE) [WRU10108.1]
GT121 (1): VIW49_00580 [WRU10381.1]
GT130 (1): VIW49_15055 [WRU08807.1]
GTnc (1): VIW49_15180 (WcaC) [WRU08831.1]
CE4 (1): VIW49_08165 (PuuE) [WRU12473.1]
CE4+GH153 (1): VIW49_19260 (PgaB) [WRU09577.1]
CE8 (1): VIW49_06800 [WRU11519.1]
CE9 (1): VIW49_06420 (NagA) [WRU11453.1]
CE11 (1): VIW49_03680 (LpxC) [WRU10951.1]
CEnc (1): VIW49_09460 (ChbG) [WRU12016.1]
AA10+CBM5 (1): VIW49_04380 [WRU11079.1]
AA10+CBM73 (1): VIW49_02530 (GbpA) [WRU10738.1]
CBM34+GH13 (1): VIW49_04945 (MalZ) [WRU11187.1]
CBM48+GH13 (4): VIW49_11640 (GlgX) [WRU08181.1]; VIW49_11650 (TreZ) [WRU08183.1]; VIW49_21480 (GlgB) [WRU09995.1]; VIW49_21475 (GlgX) [WRU09994.1]
CBM50 (5): VIW49_18760 (ActS) [WRU09487.1]; VIW49_18220 (NlpD) [WRU09388.1]; VIW49_16370 [WRU09056.1]; VIW49_14040 (MepM) [WRU08631.1]; VIW49_19425 (LysM) [WRU09610.1]

Together, these records describe Enterobacter bugandensis H4.